Organism: Trinickia dabaoshanensis. Proteins placed by automatic annotation (unreviewed entries).

Sub-pathway: alpha-ribazole from 5,6-dimethylbenzimidazole
Step 1 of 2: nicotinate-nucleotide--dimethylbenzimidazole phosphoribosyltransferase (EC 2.4.2.21). Genes: cobT (C0Z18_29775, A0A2N7VCE0)
  5,6-dimethylbenzimidazole + nicotinate beta-D-ribonucleotide = alpha-ribazole 5'-phosphate + nicotinate + H(+) [RHEA:11196]

Pathway: alpha-ribazole biosynthesis (nucleoside biosynthesis) in Trinickia dabaoshanensis.
